A KEGG organism pathway
Organism: Sinorhizobium terangae (Prokaryotes > Bacteria > Alphaproteobacteria > Sinorhizobium)
Derived from the reference map by orthology, which does not show that the pathway is active here.

[Reactions]
* L-Tyrosine <=> 3-(4-Hydroxyphenyl)pyruvate. L-Tyrosine + 2-Oxoglutarate <=> 3-(4-Hydroxyphenyl)pyruvate + L-Glutamate (R00734, EC 2.6.1.1, 2.6.1.57, 2.6.1.9). Catalysed by aspartate aminotransferase: QA637_11620, QA637_16445, QA637_30215; histidinol-phosphate aminotransferase: QA637_03455, hisC (QA637_13510), hisC (QA637_16345), hisC (QA637_30575); aromatic-amino-acid transaminase: tatA (QA637_18380).
* Prephenate => 3-(4-Hydroxyphenyl)pyruvate. Prephenate + NAD+ <=> 3-(4-Hydroxyphenyl)pyruvate + CO2 + NADH + H+ (R01728, EC 1.3.1.12). Catalysed by cyclohexadieny/prephenate dehydrogenase: QA637_13505.

Name of this pathway: Novobiocin biosynthesis - Sinorhizobium terangae
KEGG pathway steg00401
Class: Metabolism > Biosynthesis of other secondary metabolites
